Novobiocin biosynthesis in Sordaria macrospora (strain ATCC MYA-333 / DSM 997 / K(L3346) / K-hell)
Subsystem of Path2Models BMID000000141434, a genome-scale metabolic model of Sordaria macrospora (strain ATCC MYA-333 / DSM 997 / K(L3346) / K-hell). It holds 2 reactions and 6 genes.
The model assigns no subsystems; reactions are grouped by the KEGG pathway of their KEGG reaction, so a group may be only a fragment of its pathway. Arrows are two-way because the pipeline did not curate directions.

- 2-oxoglutarate + L-tyrosine zwitterion <=> 3-(4-hydroxyphenyl)pyruvate + L-glutamate in the intracellular. L-tyrosine:2-oxoglutarate aminotransferase (EC 2.6.1.1, 2.6.1.5, 2.6.1.57, 2.6.1.9), encoded by SMAC_04612 or SMAC_01203 or SMAC_08142 or SMAC_00990.
- prephenate + NAD(+) <=> NADH(2-) + CO(2) + 3-(4-hydroxyphenyl)pyruvate in the intracellular. Prephenate:NAD+ oxidoreductase(decarboxylating) (EC 1.3.1.12, 1.3.1.43, 1.3.1.52), encoded by SMAC_01902 or SMAC_03995.

Genes: SMAC_04612, SMAC_01203, SMAC_08142, SMAC_00990, SMAC_01902, SMAC_03995